EMBL GEMs Chitinophaga rupis DSM 21039: Reactions with no subsystem
Organism: Chitinophaga rupis DSM 21039
21 reactions and 16 genes.

1. L-alanine dehydrogenase (ALAD_syn), EC 1.4.1.1
   H+ + NADH + Ammonium + Pyruvate => L-Alanine + H2O + NAD+  (cytosol)
   Genes: WP_089920288.1

2. Biomass reaction (Growth)
   0.000215957 10-Formyltetrahydrofolate + 0.497466 L-Alanine + 0.000215957 S-Adenosyl-L-methionine + 0.286451 L-Arginine + 0.233442 L-Asparagine + 0.233442 L-Aspartate + 52.4155 ATP + 0.00504062 Calcium + 0.00504062 Chloride + 0.000557809 CoA + 9.68419e-05 Co2+ + 0.129292 CTP + 0.000686609 Cu2+ + 0.0886878 L-Cysteine + 0.0253397 DATP + 0.0261638 DCTP + 0.0261638 DGTP + 0.0253397 DTTP + 0.000215957 FAD + 0.00650293 Fe2+ + 0.00756142 Fe3+ + 0.254849 L-Glutamine + 0.254849 L-Glutamate + 0.59329 Glycine + 0.208303 GTP + 47.0666 H2O + 0.0917461 L-Histidine + 0.281354 L-Isoleucine + 0.189029 Potassium + 0.436303 L-Leucine + 0.332324 L-Lysine + 0.148832 L-Methionine + 0.00840103 Magnesium + 0.000215957 5,10-Methylenetetrahydrofolate + 0.000669178 Mn2+ + 9.68419e-05 Menaquinol 8 + 0.00177318 NAD+ + 0.000432883 NADP+ + 0.179414 L-Phenylalanine + 0.214074 L-Proline + 0.000215957 Pyridoxal 5'-phosphate + 0.000215957 Riboflavin + 0.208977 L-Serine + 0.004201 Sulfate + 0.000215957 5,6,7,8-Tetrahydrofolate + 0.000215957 Thiamine diphosphate + 0.245675 L-Threonine + 0.0550478 L-Tryptophan + 0.133541 L-Tyrosine + 0.0968419 Undecaprenyl-diphospho-N-acetylmuramoyl-(N-acetylglucosamine)-L-ala-D-glu-meso-2,6-diaminopimeloyl-D-ala-D-ala + 0.139553 UTP + 0.409798 L-Valine + 0.000330231 Zinc => 52.2462 ADP + 52.2462 H+ + 52.242 Phosphate + 0.749462 Diphosphate  (cytosol)

3. Alcohol dehydrogenase (propanol) (ALCD3), EC 1.1.1.202
   NAD+ + 1-Propanol <=> H+ + NADH + Propanal  (cytosol)
   Genes: WP_089918481.1

4. Arsenate reductase (thioredoxin) (ASR2), EC 1.20.4.4
   Arsenate + Reduced thioredoxin => Arsenite + H2O + Oxidized thioredoxin  (cytosol)

5. CYSS2, EC 2.5.1.47
   O-Acetyl-L-serine + Thiosulfate => Acetate + S-Sulfo-L-cysteine  (cytosol)
   Genes: WP_089913104.1

6. Cysteine transaminase irreversible (CYSTAi), EC 2.6.1.3
   L-Glutamate + Mercaptopyruvate => 2-Oxoglutarate + L-Cysteine  (cytosol)

7. Cysteine lyase (nadph) (CYSLY3)
   L-Cysteine + H+ + NADPH => L-Alanine + Hydrogen sulfide + NADP+  (cytosol)
   Genes: WP_089918641.1

8. Cystathionine b synthase (CYSTS_2)
   L-Homocysteine + L-Serine => H2O + L Cystathionine  (cytosol)

9. Cystathionine g lyase (CYSTGL_1)
   H2O + L Cystathionine => 2-Oxobutanoate + L-Cysteine + Ammonium  (cytosol)
   Genes: WP_089919298.1

10. 3 hydroxyacyl CoA dehydratase  3 hydroxydodecanoyl CoA (ECOAH5_2)
   (S)-3-Hydroxydodecanoyl-CoA <=> H2O + Trans Dodec 2 enoyl CoA  (cytosol)

11. NAD(P)H-flavin oxidoreductase (FLDO), EC 1.5.1.39
   Reduced FMN + NADP+ => FMN + H+ + NADPH  (cytosol)
   Genes: WP_089915974.1

12. Glutathione peroxidase (GTHPe_1)
   Oxidized glutathione + 2 H2O <=> 2 Reduced glutathione + Hydrogen peroxide  (extracellular space)
   Genes: WP_089912915.1

13. 3 hydroxyacyl CoA dehydrogenase  acetoacetyl CoA (HACD1_2)
   Acetoacetyl-CoA + H+ + NADH <=> NAD+ + S 3 Hydroxybutyryl CoA  (cytosol)
   Genes: WP_089906177.1 or WP_089920935.1

14. 3 hydroxyacyl CoA dehydratase  3 hydroxybutanoyl CoA (ECOAH1_2)
   S 3 Hydroxybutyryl CoA <=> Crotonoyl-CoA + H2O  (cytosol)

15. IMP cyclohydrolase (ICH), EC 3.5.4.10
   5-Formamido-1-(5-phospho-D-ribosyl)imidazole-4-carboxamide => H2O + IMP  (cytosol)
   Genes: WP_089907297.1

16. Methylmalonate semialdehyde dehydrogenase (MMSAD1_1)
   CoA + NAD+ + 2R 2 Methyl 3 oxopropanoate => CO2 + NADH + Propanoyl-CoA  (cytosol)
   Genes: WP_089906527.1

17. Phosphoglycerate kinase (PGK_1)
   3-Phospho-D-glyceroyl phosphate + ADP <=> 3-Phospho-D-glycerate + ATP  (cytosol)
   Genes: WP_089920044.1

18. Phosphoglycerate mutase (PGM_1), EC 5.4.2.12
   3-Phospho-D-glycerate <=> D-Glycerate 2-phosphate  (cytosol)
   Genes: WP_089906675.1

19. PPGKr, EC 3.1.3.9
   D-Glucose 6-phosphate + H2O => D-Glucose + Phosphate  (cytosol)
   Genes: WP_089910136.1

20. Succinyldiaminopimelate transaminase (SDPTAi), EC 2.6.1.17
   L-Glutamate + N-Succinyl-2-L-amino-6-oxoheptanedioate => 2-Oxoglutarate + N-Succinyl-LL-2,6-diaminoheptanedioate  (cytosol)
   Genes: WP_089906629.1

21. Xylose isomerase (XYLI2i), EC 5.3.1.5
   D-Fructose => D-Glucose  (cytosol)
   Genes: WP_089909456.1